Mannose type O-glycan biosynthesis - Mycobacterium tuberculosis H37Rv
KEGG pathway mtv00515
Organism: Mycobacterium tuberculosis H37Rv (Prokaryotes > Bacteria > Actinomycetota > Mycobacterium)
Genes are placed on KEGG's reference pathway by orthology. The organism may not use every step.
Class: Metabolism > Glycan biosynthesis and metabolism

Biosynthesis of mammalian O-mannosyl glycans is initiated by the transfer of mannose from mannose-P-Dol to serine or threonine residue, followed by extensions with N-acetylglucosamine (GlcNAc) and galactose (Gal) to generate core M1, M2 and M3 glycans. Core M1 and M2 glycans can then be further attached by fucose residues, sialic acid terminals and sulfatded glucuroinc acid terminals. Core M3 glycan is involved in the synthesis of alpha-dystroglycan, a heavily glycosylated protein found in muscle and brain tissues. Core M3 glycan contains a tandem repeat of ribitol 5-phosphate (Rbo5P) and -alpha3-GlcA-beta3-Xyl- repeating structures. Defects of genes encoding core glycans and modified core M3 glycans are associated with various congenital diseases, such as muscular dystrophies caused by reduced O-mannosylation of alpha-dystroglycan in skeletal muscles.

## Reactions
* Dolichyl phosphate D-mannose + [Protein]-L-serine => (Man)1 (Ser/Thr)1. Dolichyl phosphate D-mannose + [Protein]-L-serine <=> Dolichyl phosphate + G13027 (R07620, EC 2.4.1.109). Catalysed by dolichyl-phosphate-mannose-protein mannosyltransferase: RVBD_1002c.
